# Phosphotransferase system (PTS) - Spiroplasma platyhelix
KEGG pathway splt02060
Organism: Spiroplasma platyhelix (Prokaryotes > Bacteria > Mycoplasmatota > Spiroplasma)
Genes are placed on KEGG's reference pathway by orthology. The organism may not use every step.
Class: Environmental Information Processing > Membrane transport

Interactions and regulation (reference wiring, genes placed by orthology)
  Key: -> activation, -| inhibition, => induced expression, =| repressed expression, --- binding, -+- dissociation, ..> indirect effect, -/- lost interaction, ... state change.
  ptsI -> SPLAT_v1c02850 [ptsH] (phosphorylation)
  SPLAT_v1c02850 [ptsH] -> crr; the complex of murP + crr; ptsG (phosphorylation)
  crr is linked to D-Glucose 6-phosphate (relation type not given)
  ptsG is linked to D-Glucose 6-phosphate (relation type not given)
  crr is linked to Maltose 6'-phosphate/D-Glucose 6-phosphate (relation type not given)
  crr is linked to Arbutin 6-phosphate/Salicin 6-phosphate/6-Phospho-beta-D-glucosyl-(1,4)-D-glucose (relation type not given)
  The complex of murP + crr is linked to N-Acetylmuramic acid 6-phosphate (relation type not given)
  crr is linked to alpha,alpha'-Trehalose 6-phosphate (relation type not given)
  SPLAT_v1c02850 [ptsH] -> fruA (phosphorylation)
  D-Glucose is linked to crr (relation type not given)
  fruK is linked to beta-D-Fructose 1,6-bisphosphate (relation type not given)
  Maltose/D-Glucose is linked to crr (relation type not given)
  D-Glucose/D-Glucoside is linked to ptsG (relation type not given)
  Arbutin/Salicin/Cellobiose is linked to crr (relation type not given)
  alpha,alpha-Trehalose is linked to crr (relation type not given)
  N-Acetylmuramate is linked to the complex of murP + crr (relation type not given)

Genes
  ptsI (SPLAT_v1c03820): phosphoenolpyruvate-protein phosphotransferase [K08483; EC 2.7.3.9]
  SPLAT_v1c02850: hypothetical protein [K02784]
  ptsG (SPLAT_v1c00520): PTS system glucose-specific IIBC component [K20118; EC 2.7.1.199]
  crr (SPLAT_v1c03810): PTS system glucose-specific IIA component [K02777; EC 2.7.1.-]
  murP (SPLAT_v1c02710): PTS system N-acetylmuramic acid-specific EIIBC component [K11192; EC 2.7.1.192]
  fruA (SPLAT_v1c00890): PTS system fructose-specific IIABC component [K02770; EC 2.7.1.202]
  fruK (SPLAT_v1c00900): 1-phosphofructokinase [K00882; EC 2.7.1.56]
